Ubiquinone biosynthesis in Candidatus Heimdallarchaeum endolithica

Genome GCA_021513715.1 (Asgardarchaeota); 3 of 9 orthologous groups present.

- UbiA, 4-hydroxybenzoate polyprenyltransferase (COG0382; EC 2.5.1.39): K9W46_13255 (UJG43327.1, 306 aa)
  an all-trans-polyprenyl diphosphate + 4-hydroxybenzoate = a 4-hydroxy-3-(all-trans-polyprenyl)benzoate + diphosphate
- UbiD, 3-polyprenyl-4-hydroxybenzoate decarboxylase catalytic subunit (COG0043; EC 4.1.1.98): K9W46_10055 (UJG42721.1, 429 aa)
  a 4-hydroxy-3-(all-trans-polyprenyl)benzoate + H(+) = a 2-(all-trans-polyprenyl)phenol + CO2
- UbiG, 2-polyprenyl-6-hydroxyphenol methylase (COG2227; EC 2.1.1.222): K9W46_00685 (UJG43714.1, 270 aa), K9W46_04805 (UJG44500.1, 443 aa)
  a 3-(all-trans-polyprenyl)benzene-1,2-diol + S-adenosyl-L-methionine = a 2-methoxy-6-(all-trans-polyprenyl)phenol + S-adenosyl-L-homocysteine + H(+)
Not found in this genome: UbiC (COG3161), UbiX (COG0163), UbiH (COG0654), AarF (COG0661), COQ7 (COG2941), COQ4 (COG5031)
